A KEGG organism pathway
Organism: Ruminococcus champanellensis (Prokaryotes > Bacteria > Clostridia > Ruminococcus)
The steps and any description are KEGG's general ones. This genome's genes are matched to them by orthology.
Only part of this genome's gene assignments is listed here.

[Reactions]
  Pyruvate => (S)-2-Acetolactate. (S)-2-Acetolactate + CO2 <=> 2 Pyruvate (R00226, EC 2.2.1.6). Catalysed by acetolactate synthase I/II/III large subunit: RUM_03510; acetolactate synthase I/III small subunit: RUM_03500.
  3-Methyl-2-oxobutanoic acid => L-Valine. L-Valine + 2-Oxoglutarate <=> 3-Methyl-2-oxobutanoic acid + L-Glutamate (R01214, EC 2.6.1.42). Catalysed by branched-chain amino acid aminotransferase: RUM_01960.
  2-Oxobutanoate => (S)-2-Aceto-2-hydroxybutanoate. Pyruvate + 2-Oxobutanoate <=> (S)-2-Aceto-2-hydroxybutanoate + CO2 (R08648, EC 2.2.1.6). Catalysed by acetolactate synthase I/II/III large subunit: RUM_03510; acetolactate synthase I/III small subunit: RUM_03500.
  (S)-3-Methyl-2-oxopentanoic acid => L-Isoleucine. L-Isoleucine + 2-Oxoglutarate <=> (S)-3-Methyl-2-oxopentanoic acid + L-Glutamate (R02199, EC 2.6.1.42). Catalysed by branched-chain amino acid aminotransferase: RUM_01960.
  3-Methyl-2-oxobutanoic acid + Acetyl-CoA => alpha-Isopropylmalate. alpha-Isopropylmalate + CoA <=> Acetyl-CoA + 3-Methyl-2-oxobutanoic acid + H2O (R01213, EC 2.3.3.13). Catalysed by 2-isopropylmalate synthase: RUM_20680.
  L-Leucine <=> 4-Methyl-2-oxopentanoate. L-Leucine + 2-Oxoglutarate <=> 4-Methyl-2-oxopentanoate + L-Glutamate (R01090, EC 2.6.1.42). Catalysed by branched-chain amino acid aminotransferase: RUM_01960.

The pathway described above: Valine, leucine and isoleucine biosynthesis - Ruminococcus champanellensis
KEGG pathway rch00290
Class: Metabolism > Amino acid metabolism
